# RNA biosynthesis > RNA polymerase II-dependent transcription > transcription elongation > ELONGATOR transcription elongation complex

Organism: Setaria italica
Source: MapMan bin assignment (PLAZA 5.0)

RNA biosynthesis > RNA polymerase II-dependent transcription > transcription elongation > ELONGATOR transcription elongation complex > component ELP1 (1):
- Seita.9G171700

RNA biosynthesis > RNA polymerase II-dependent transcription > transcription elongation > ELONGATOR transcription elongation complex > component ELP2 (1):
Seita.6G194600

RNA biosynthesis > RNA polymerase II-dependent transcription > transcription elongation > ELONGATOR transcription elongation complex > component ELP3 (1):
- Seita.7G143400

RNA biosynthesis > RNA polymerase II-dependent transcription > transcription elongation > ELONGATOR transcription elongation complex > component ELP4 (2):
Seita.4G204200, Seita.9G073800

RNA biosynthesis > RNA polymerase II-dependent transcription > transcription elongation > ELONGATOR transcription elongation complex > component ELP5 (1):
Seita.9G501100

RNA biosynthesis > RNA polymerase II-dependent transcription > transcription elongation > ELONGATOR transcription elongation complex > component ELP6 (1):
Seita.9G445300

RNA biosynthesis > RNA polymerase II-dependent transcription > transcription elongation > ELONGATOR transcription elongation complex > associated regulatory component DRL1 (2):
Seita.9G016000 Seita.1G037400

Identifier: 15.3.5.2
Parent bin: RNA biosynthesis > RNA polymerase II-dependent transcription > transcription elongation
Child terms with annotated genes: RNA biosynthesis > RNA polymerase II-dependent transcription > transcription elongation > ELONGATOR transcription elongation complex > component ELP1 (1); RNA biosynthesis > RNA polymerase II-dependent transcription > transcription elongation > ELONGATOR transcription elongation complex > component ELP2 (1); RNA biosynthesis > RNA polymerase II-dependent transcription > transcription elongation > ELONGATOR transcription elongation complex > component ELP3 (1); RNA biosynthesis > RNA polymerase II-dependent transcription > transcription elongation > ELONGATOR transcription elongation complex > component ELP4 (2); RNA biosynthesis > RNA polymerase II-dependent transcription > transcription elongation > ELONGATOR transcription elongation complex > component ELP5 (1); RNA biosynthesis > RNA polymerase II-dependent transcription > transcription elongation > ELONGATOR transcription elongation complex > component ELP6 (1); RNA biosynthesis > RNA polymerase II-dependent transcription > transcription elongation > ELONGATOR transcription elongation complex > associated regulatory component DRL1 (2)
